Carnitine biosynthesis in Catagonus wagneri

Class: Amine and polyamine biosynthesis. Proteins placed by automatic annotation (unreviewed entries).

Member: trimethyllysine dioxygenase (EC 1.14.11.8). Genes: TMLHE (A0A8C3VGE3)
  N(6),N(6),N(6)-trimethyl-L-lysine + 2-oxoglutarate + O2 = (3S)-3-hydroxy-N(6),N(6),N(6)-trimethyl-L-lysine + succinate + CO2 [RHEA:14181]
Member: gamma-butyrobetaine dioxygenase (EC 1.14.11.1). Genes: BBOX1 (A0A8C3VWV3)
  4-(trimethylamino)butanoate + 2-oxoglutarate + O2 = carnitine + succinate + CO2 [RHEA:24028]
